# Redox homeostasis > ascorbate-based redox regulation > glutathione reductase (GR)

Organism: Zea mays
Source: MapMan bin assignment (PLAZA 5.0)

Genes assigned to this bin (2):
- LOC100273659 (uncharacterized LOC100273659)
- LOC541986 (glutathione reductase 1)

Identifier: 10.5.4
Parent bin: Redox homeostasis > ascorbate-based redox regulation
